A KEGG organism pathway
Organism: Shewanella polaris (Prokaryotes > Bacteria > other Gammaproteobacteria > Shewanella)
Genes are placed on KEGG's reference pathway by orthology. The organism may not use every step.

[Reaction sequence 1]
1. Nitrate => Nitrite. Nitrite + Acceptor + H2O <=> Nitrate + Reduced acceptor (R00798, EC 1.7.99.-). Catalysed by assimilatory nitrate reductase catalytic subunit: FH971_12040; nitrate reductase (cytochrome): napA (FH971_02695), napA (FH971_07070); nitrate reductase (cytochrome), electron transfer subunit: FH971_02680, FH971_07075. Alternatively: 2 Ferrocytochrome + Nitrate <=> 2 Ferricytochrome + Nitrite + H2O (R03071, EC 1.9.6.1). Catalysed by nitrate reductase (cytochrome): napA.
2. Nitrite => Ammonia. Ammonia + 3 NAD+ + 2 H2O <=> Nitrite + 3 NADH + 3 H+ (R00787, EC 1.7.1.15). Catalysed by nitrite reductase (NADH) large subunit: nirB (FH971_12020); nitrite reductase (NADH) small subunit: nirD (FH971_12015). Alternatively: Ammonia + 2 H2O + 6 Ferricytochrome c <=> Nitrite + 6 Ferrocytochrome c + 6 H+ (R05712, EC 1.7.2.2). Catalysed by nitrite reductase (cytochrome c-552): FH971_04610, nrfA (FH971_16800).

[Further reactions]
* Nitric oxide => Nitrous oxide. 2 Nitric oxide + 2 Ferrocytochrome c + 2 H+ <=> Nitrous oxide + 2 Ferricytochrome c + H2O (R00294, EC 1.7.2.5). Catalysed by nitric oxide reductase subunit B: FH971_16900.
* Ammonia => L-Glutamine. ATP + L-Glutamate + Ammonia <=> ADP + Orthophosphate + L-Glutamine (R00253, EC 6.3.1.2). Catalysed by glutamine synthetase: FH971_01465, FH971_04740.
* L-Glutamate <=> Ammonia. L-Glutamate + NAD+ + H2O <=> 2-Oxoglutarate + Ammonia + NADH + H+ (R00243, EC 1.4.1.2). Catalysed by glutamate dehydrogenase: FH971_11140.
* L-Glutamate <=> Ammonia. L-Glutamate + NADP+ + H2O <=> 2-Oxoglutarate + Ammonia + NADPH + H+ (R00248, EC 1.4.1.13). Catalysed by glutamate synthase (NADPH) large chain: gltB (FH971_05025); glutamate synthase (NADPH) small chain: FH971_05020.
* L-Glutamine => L-Glutamate. 2 L-Glutamate + NADP+ <=> L-Glutamine + 2-Oxoglutarate + NADPH + H+ (R00114, EC 1.4.1.13). Catalysed by glutamate synthase (NADPH) large chain: gltB; glutamate synthase (NADPH) small chain: FH971_05020.
* CO2 => HCO3-. HCO3- + H+ <=> CO2 + H2O (R10092, EC 4.2.1.1). Catalysed by carbonic anhydrase: FH971_08670, FH971_11900.
* Hydroxylamine => Ammonia. Ammonia + NAD+ + H2O <=> Hydroxylamine + NADH + H+ (R00143, EC 1.7.99.1). Catalysed by hydroxylamine reductase: hcp (FH971_18150).

[Other genes on the map]
* FH971_12010: NarK family nitrate/nitrite MFS transporter [K02575]

The pathway described above: Nitrogen metabolism - Shewanella polaris
KEGG pathway spol00910
Class: Metabolism > Energy metabolism

[Modules complete in this genome]
* Dissimilatory nitrate reduction, nitrate => ammonia (M00530)
